Organism: Fragaria vesca
Source: MapMan bin assignment (PLAZA 5.0)

Small subunit (3):
FvH4_4g27330, FvH4_6g26030, FvH4_4g08000

MapMan bin: Photosynthesis > calvin cycle > ribulose-1,5-bisphosphat carboxylase/oxygenase (RuBisCo) activity > RuBisCo heterodimer
Identifier: 1.2.1.1
Parent bin: Photosynthesis > calvin cycle > ribulose-1,5-bisphosphat carboxylase/oxygenase (RuBisCo) activity
Child terms with annotated genes: Photosynthesis > calvin cycle > ribulose-1,5-bisphosphat carboxylase/oxygenase (RuBisCo) activity > RuBisCo heterodimer > small subunit (3)
